Organism: Pan troglodytes

Ligands in cell-cell communication lists:
APP (Amyloid-beta precursor protein): listed by ConnectomeDB2025; inferred from the human pair; PMID 28646018

Receptor: ADRA2A